Organism: Solanum lycopersicum
Source: MapMan bin assignment (PLAZA 5.0)

Genes assigned to this bin (1):
- LOC101253022 (polyamine oxidase 1)

MapMan bin: Polyamine metabolism > polyamine degradation > FAD-dependent polyamine oxidase activities > cytosolic polyamine oxidase (PAO1)
Identifier: 8.5.2.1
Parent bin: Polyamine metabolism > polyamine degradation > FAD-dependent polyamine oxidase activities
